Organism: Marinicauda algicola RMAR8-3, genome GCF_017161425.1 (Alphaproteobacteria); 8 of 9 orthologous groups of one pathway present.

- UbiA, 4-hydroxybenzoate polyprenyltransferase (COG0382; EC 2.5.1.39): JW792_RS01470 (WP_135994426.1, 309 aa)
- UbiD, 3-polyprenyl-4-hydroxybenzoate decarboxylase catalytic subunit (COG0043; EC 4.1.1.98): JW792_RS02455 (WP_135994248.1, 499 aa)
- UbiX, 3-polyprenyl-4-hydroxybenzoate decarboxylase partner subunit (COG0163; EC 2.5.1.129): JW792_RS10950 (WP_135995807.1, 205 aa)
- UbiH, 2-polyprenyl-6-methoxyphenol hydroxylase (COG0654; EC 1.14.13.240): JW792_RS01620 (WP_135994398.1, 391 aa), JW792_RS05875 (WP_135997579.1, 517 aa), JW792_RS11975 (WP_135995618.1, 422 aa)
- AarF, Probable protein kinase of UbiI (COG0661): JW792_RS11535 (WP_135995699.1, 514 aa)
- UbiG, 2-polyprenyl-6-hydroxyphenol methylase (COG2227; EC 2.1.1.222): JW792_RS00155 (WP_135994660.1, 262 aa), JW792_RS09830 (WP_135997112.1, 256 aa)
- COQ7, Demethoxyubiquinone hydroxylase (COG2941; EC 1.14.99.60): JW792_RS16485 (WP_135994718.1, 192 aa)
- COQ4, Ubiquinone biosynthesis protein COQ4 (COG5031; EC 4.1.1.130): JW792_RS04205 (WP_158291657.1, 264 aa)
Not found in this genome: UbiC (COG3161)

Pathway or system: Ubiquinone biosynthesis.
